Flp/Tad pili in Olsenella uli DSM 7084

Genome GCF_000143845.1 (Actinomycetota); 3 of 12 orthologous groups present.

- CpaB, Flp/Tad pilus assembly protein CpaB/RcpC (COG3745): OLSU_RS02730 (WP_013251419.1, 229 aa)
- CpaF, Flp/Tad pilus assembly ATPase CpaF/TadA (COG4962): OLSU_RS02740 (WP_013251421.1, 444 aa)
- TadB, Flp/Tad pilus assembly platform protein TadB (COG4965): OLSU_RS02750 (WP_013251423.1, 213 aa), OLSU_RS09060 (WP_013251422.1, 312 aa)
Not found in this genome: CpaA (COG4960), CpaC (COG4964), CpaE (COG4963), Flp (COG3847), RcpB (COG6008), TadC (COG2064), TadD (COG5010), TadE (COG4961), TadF (COG6007)
